Organism: Sphingopyxis alaskensis RB2256, genome GCF_000013985.1 (Alphaproteobacteria); 6 of 11 orthologous groups of one pathway present.

- Cdd, Cytidine deaminase (COG0295; EC 3.5.4.5): SALA_RS03835 (WP_011541073.1, 151 aa)
  (1) cytidine + H2O + H(+) = uridine + NH4(+). (2) 2'-deoxycytidine + H2O + H(+) = 2'-deoxyuridine + NH4(+)
- SsnA, Cytosine deaminase (COG0402; EC 3.5.4.1): SALA_RS08585 (WP_011541980.1, 449 aa)
  cytosine + H2O + H(+) = uracil + NH4(+)
- DeoA, Thymidine phosphorylase (COG0213; EC 2.4.2.4): SALA_RS12600 (WP_011542745.1, 514 aa)
  thymidine + phosphate = 2-deoxy-alpha-D-ribose 1-phosphate + thymine
- NrdB, Ribonucleotide reductase beta subunit (COG0208; EC 1.17.4.1): SALA_RS09020 (WP_011542067.1, 354 aa)
  a 2'-deoxyribonucleoside 5'-diphosphate + [thioredoxin]-disulfide + H2O = a ribonucleoside 5'-diphosphate + [thioredoxin]-dithiol
- NrdA, Ribonucleotide reductase alpha subunit (COG0209; EC 1.17.4.1): SALA_RS09010 (WP_041383212.1, 648 aa)
  a 2'-deoxyribonucleoside 5'-diphosphate + [thioredoxin]-disulfide + H2O = a ribonucleoside 5'-diphosphate + [thioredoxin]-dithiol
- Tdk, Thymidine kinase (COG1435; EC 2.7.1.21): SALA_RS02700 (WP_011540850.1, 197 aa)
  thymidine + ATP = dTMP + ADP + H(+)
Not found in this genome: Upp (COG0035), PyrR (COG2065), Udk (COG0572), Udp (COG2820), URH1 (COG1957)

Pathway or system: Pyrimidine salvage.
